# Protein homeostasis > ubiquitin-proteasome system > ubiquitin-fold protein conjugation > ubiquitin conjugation (ubiquitylation) > polyubiquitination > Ubc13-Uev1 conjugating E2 complex > component Uev1

Organism: Manihot esculenta
Source: MapMan bin assignment (MapMan store resource 540)

Genes assigned to this bin (4):
LOC110600758, LOC110605291, LOC110621675, LOC110623030

Identifier: 19.2.2.1.5.1.2
Parent bin: Protein homeostasis > ubiquitin-proteasome system > ubiquitin-fold protein conjugation > ubiquitin conjugation (ubiquitylation) > polyubiquitination > Ubc13-Uev1 conjugating E2 complex
